Glycine biosynthesis in Staphylothermus hellenicus DSM 12710

Class: Amino-acid biosynthesis. Proteins placed by automatic annotation (unreviewed entries).

Other members. Genes: glyA (Shell_1356, D7D9K1)
